Urea cycle in Sitta europaea

Class: Nitrogen metabolism. Proteins placed by automatic annotation (unreviewed entries).

Other members. Genes: Otc (SITEUR_R13448, A0A7L1V0I2)
